Other glycan degradation - Lelliottia jeotgali
KEGG pathway lef00511
Organism: Lelliottia jeotgali (Prokaryotes > Bacteria > Enterobacteria > Lelliottia)
The steps and any description are KEGG's general ones. This genome's genes are matched to them by orthology.
Class: Metabolism > Glycan biosynthesis and metabolism

## Genes
LJPFL01_1013: Beta-galactosidase [K01190; EC 3.2.1.23]
LJPFL01_3628: Evolved beta-D-galactosidase, alpha subunit [K12111; EC 3.2.1.23]
LJPFL01_3629: Evolved beta-D-galactosidase, beta subunit [K12112]
LJPFL01_0491: Beta-hexosaminidase [K12373; EC 3.2.1.52]
LJPFL01_3034: L-asparaginase [K01444; EC 3.5.1.26]
